# beta-Alanine metabolism - Corynebacterium coyleae
KEGG pathway ccoy00410
Organism: Corynebacterium coyleae (Prokaryotes > Bacteria > Actinomycetota > Corynebacterium)
The steps and any description are KEGG's general ones. This genome's genes are matched to them by orthology.
Class: Metabolism > Metabolism of other amino acids

[Reactions]
* beta-Alanine => Pantothenate. ATP + (R)-Pantoate + beta-Alanine <=> AMP + Diphosphate + Pantothenate (R02473, EC 6.3.2.1). Catalysed by pantoate--beta-alanine ligase: panC (CCOY_10270).
